Purine metabolism in Mycobacterium basiliense
Subsystem of 2094119.3 (emmamglass/ProbioticsAndWomensHealth), a genome-scale metabolic model of Mycobacterium basiliense. It holds 87 reactions and 149 genes.
The model file names no subsystems; reactions are grouped by the subsystem or pathway that their identifiers have in BiGG, VMH, KEGG or MetaCyc, so a group may be only a fragment of its pathway.
The model names genes by KEGG entries, such as mets:DK389_24730. These are probably homologs, not this organism's own genes.

1. Adenylate Cyclase, Nucleus, EC 4.6.1.1
   ATP → cAMP + PPi + H+  (cytosol)
   Genes: mets:DK389_24730 or tom:BWR18_03095 or mmae:MMARE11_38870 or hoh:Hoch_1901 or beba:BWI17_07395 or mmi:MMAR_2428 or beba:BWI17_10595 or mmae:MMARE11_39840 or mtub:MT7199_1349 or rhl:LPU83_pLPU83d0820 or msa:Mycsm_03915 or mli:MULP_04547 or mmc:Mmcs_1543 or myn:MyAD_05550 or mmi:MMAR_0935 or mmi:MMAR_4120 or sil:SPO3455 or mym:A176_002353 or msl:Msil_1887 or mli:MULP_04586 or euz:DVS28_a3493 or bof:FQV39_14950 or ter:Tery_3412 or cyn:Cyan7425_0856 or mjl:Mjls_1262 or ssan:NX02_18145 or aba:Acid345_2395 or emx:FKV68_21460 or lch:Lcho_0045 or lep:Lepto7376_3062 or mmi:MMAR_5137 or lfs:HFV01_24045 or msb:LJ00_18780 or mgo:AFA91_07925 or lej:ETW24_18910 or fri:FraEuI1c_6737 or sok:D0B54_19505 or nog:GKE62_09715 or mmic:RN08_1798 or mul:MUL_3594

2. Adenosine 3',5'-Phosphate 5'-Nucleotidohydrolase, Nucleus, EC 3.1.4.17, 3.1.4.53
   H2O + cAMP → AMP + H+  (cytosol)
   Genes: fsy:FsymDg_3445

3. Guanylate Cyclase, Nucleus, EC 4.6.1.1, 4.6.1.2
   GTP → cGMP + PPi + H+  (cytosol)
   Genes: mets:DK389_24730 or tom:BWR18_03095 or mmae:MMARE11_38870 or hoh:Hoch_1901 or beba:BWI17_07395 or mmi:MMAR_2428 or beba:BWI17_10595 or mmae:MMARE11_39840 or mtub:MT7199_1349 or rhl:LPU83_pLPU83d0820 or msa:Mycsm_03915 or mli:MULP_04547 or mmc:Mmcs_1543 or myn:MyAD_05550 or mmi:MMAR_0935 or mmi:MMAR_4120 or sil:SPO3455 or mym:A176_002353 or msl:Msil_1887 or mli:MULP_04586 or euz:DVS28_a3493 or bof:FQV39_14950 or ter:Tery_3412 or cyn:Cyan7425_0856 or mjl:Mjls_1262 or ssan:NX02_18145 or aba:Acid345_2395 or emx:FKV68_21460 or lch:Lcho_0045 or lep:Lepto7376_3062 or mmi:MMAR_5137 or lfs:HFV01_24045 or msb:LJ00_18780 or mgo:AFA91_07925 or lej:ETW24_18910 or fri:FraEuI1c_6737 or sok:D0B54_19505 or nog:GKE62_09715 or mmic:RN08_1798 or mul:MUL_3594

4. Phosphoribosylaminoimidazole-Succinocarboxamide Synthetase, EC 6.3.2.6
   5'-Phosphoribosyl-4-carboxy-5-aminoimidazole + ATP + L-Aspartate → SAICAR + ADP + Phosphate + 2 H+  (cytosol)
   Genes: pra:PALO_01055 or mmae:MMARE11_47190

5. 6-N-(1,2-Dicarboxyethyl)Amp Amp-Lyase, EC 4.3.2.2
   SAICAR ⇌ Fumarate + AICAR  (cytosol)
   Genes: mfj:MFLOJ_41950

6. 6-N-(1,2-dicarboxyethyl)AMP AMP-lyase, EC 4.3.2.2
   Adenylosuccinate ⇌ AMP + Fumarate  (cytosol)
   Genes: mfj:MFLOJ_41950

7. 10-Formyltetrahydrofolate:5'-phosphoribosyl-5-amino-4-, EC 2.1.2.3
   10-Formyltetrahydrofolate + AICAR ⇌ FAICAR + Tetrahydrofolate  (cytosol)
   Genes: mli:MULP_04757

8. Phosphoribosylglycinamide Formyltransferase, EC 2.1.2.2
   10-Formyltetrahydrofolate + GAR ⇌ H+ + Tetrahydrofolate + N-Formyl-GAR  (cytosol)
   Genes: mmae:MMARE11_43560 or mkn:MKAN_17710

9. Phosphoribosylformylglycinamidine Synthase, EC 6.3.5.3
   H2O + ATP + L-Glutamine + N-Formyl-GAR → ADP + Phosphate + L-Glutamate + H+ + 5'-Phosphoribosylformylglycinamidine  (cytosol)
   Genes: taci:TDSAC_1210 or opr:Ocepr_0685

10. Phosphoribosylformylglycinamidine Cyclo-Ligase, EC 6.3.3.1
   5'-Phosphoribosylformylglycinamidine + ATP ⇌ AIR + ADP + Phosphate + H+  (cytosol)
   Genes: mmi:MMAR_4880

11. 5-Amino-1-(5-Phospho-D-Ribosyl)Imidazole:Carbon-Dioxide Ligase (Adp-Forming), EC 6.3.4.18
   ATP + H2CO3 + AIR → 5-phosphoribosyl-5-carboxyaminoimidazole + ADP + Phosphate + 2 H+  (cytosol)
   Genes: mul:MUL_2628

12. IMP 1,2-hydrolase (decyclizing), EC 2.1.2.3, 3.5.4.10
   FAICAR → H2O + IMP  (cytosol)
   Genes: mli:MULP_04757

13. IMP dehydrogenase, EC 1.1.1.205
   IMP + H2O + NAD ⇌ XMP + NADH + H+  (cytosol)
   Genes: paby:Ga0080574_TMP4507 or cag:Cagg_3391 or mmi:MMAR_1138 or bun:Bun01g_01770 or mtu:Rv3411c or mkn:MKAN_00415

14. Xanthosine 5'-Phosphate Phosphohydrolase, EC 3.1.3.5
   H2O + XMP → Phosphate + Xanthosine  (cytosol)
   Genes: rlb:RLEG3_29080 or bana:BARAN1_0251

15. RXN0-363, EC 3.2.2.1, 3.2.2.8
   Xanthosine + H2O ⇌ D-Ribose + XAN  (cytosol)
   Genes: mav:MAV_4342

16. Xanthine Dehydrogenase, EC 1.1.1.204, 1.17.1.4
   H2O + NAD + XAN ⇌ Urate + NADH + H+  (cytosol)
   Genes: gpo:GPOL_c16980 or mcx:BN42_21679 or sxi:SXIM_02180 or amq:AMETH_3082 or mcx:BN42_21681 or mmae:MMARE11_07840

17. Urate,Nadh:Oxygen Oxidoreductase (5-Hydroxyisourate Forming), EC 1.14.13.113
   NADH + O2 + H+ + Urate → 5-Hydroxyisourate + H2O + NAD  (cytosol)
   Genes: gmr:GmarT_00540 or mmi:MMAR_4944

18. Hydroxyisourate Hydrolase, EC 3.5.2.17
   H2O + 5-Hydroxyisourate ⇌ H+ + 5-Hydroxy-2-oxo-4-ureido-2,5-dihydro-1H-imidazole-5-carboxylate  (cytosol)
   Genes: mmi:MMAR_4947

19. Allantoin Synthetase, EC 4.1.1.-
   5-Hydroxy-2-oxo-4-ureido-2,5-dihydro-1H-imidazole-5-carboxylate + H+ → Allantoin + CO2  (cytosol)
   Genes: mmae:MMARE11_47580 or kre:GWK63_04150

20. Hypoxanthine:Nad+ Oxidoreductase, EC 1.17.1.4
   HYXN + H2O + NAD ⇌ NADH + H+ + XAN  (cytosol)
   Genes: gpo:GPOL_c16980 or mcx:BN42_21679 or sxi:SXIM_02180 or amq:AMETH_3082 or mcx:BN42_21681 or mmae:MMARE11_07840

21. Xmp:Pyrophosphate Phosphoribosyltransferase, EC 2.4.2.22, 2.4.2.8
   PRPP + XAN → PPi + H+ + XMP  (cytosol)
   Genes: mxe:MYXE_04530 or mte:CCDC5079_3359

22. Gmp Synthetase, EC 6.3.4.1, 6.3.5.2
   ATP + NH3 + XMP → PPi + AMP + 3 H+ + GMP  (cytosol)
   Genes: mmae:MMARE11_11080

23. Guanylate Kinase, EC 2.7.4.8
   ATP + H+ + GMP ⇌ ADP + GDP  (cytosol)
   Genes: mmi:MMAR_2202 or pvn:A7sIIA15_03470

24. 5'-AMP nucleotidase, EC 3.1.3.5
   H2O + GMP ⇌ Phosphate + Guanosine  (cytosol)
   Genes: rlb:RLEG3_29080 or bana:BARAN1_0251

25. Guanosine ribohydrolase, EC 3.2.2.1
   Guanosine + H2O ⇌ Guanine + beta-D-Ribofuranose  (cytosol)
   Genes: mav:MAV_4342

26. Guanine Deaminase, EC 3.5.4.3
   Guanine + H2O + H+ → XAN + NH3  (cytosol)
   Genes: mmi:MMAR_4851 or sgp:SpiGrapes_0666

27. Xanthosine:Orthophosphate Ribosyltransferase, EC 2.4.2.-, 2.4.2.1
   XAN + Ribose 1-phosphate → Phosphate + Xanthosine  (cytosol)
   Genes: mmae:MMARE11_11860

28. Diphosphate 5-Phospho-Alpha-D-Ribosyltransferase, EC 2.4.2.22, 2.4.2.7, 2.4.2.8
   PRPP + Guanine → PPi + H+ + GMP  (cytosol)
   Genes: mxe:MYXE_04530 or mte:CCDC5079_3359 or syf:Synpcc7942_2454 or mli:MULP_03027

29. Deoxyguanosine:orthophosphate ribosyltransferase, EC 2.4.2.1, 2.4.2.4
   Guanine + deoxyribose-1-phosphate → Phosphate + Deoxyguanosine  (cytosol)
   Genes: mmae:MMARE11_11860

30. dGTP triphosphohydrolase, EC 3.1.5.1
   H2O + dGTP ⇌ Deoxyguanosine + Triphosphate + H+  (cytosol)
   Genes: mul:MUL_1458

31. Purine Nucleoside Phosphorylase, EC 2.4.2.1, 2.4.2.15
   Guanine + Ribose 1-phosphate → Phosphate + Guanosine  (cytosol)
   Genes: mmae:MMARE11_11860

32. Inosinase, EC 3.2.2.1, 3.2.2.2
   Inosine + H2O ⇌ HYXN + beta-D-Ribofuranose  (cytosol)
   Genes: mav:MAV_4342

33. Hypoxanthine Phosphoribosyltransferase, EC 2.4.2.8
   PRPP + HYXN → PPi + H+ + IMP  (cytosol)
   Genes: mxe:MYXE_04530 or mte:CCDC5079_3359

34. 5'-AMP nucleotidase, EC 3.1.3.5, 3.1.3.99
   H2O + IMP ⇌ Phosphate + Inosine  (cytosol)
   Genes: rlb:RLEG3_29080 or bana:BARAN1_0251

35. Adenosine Deaminase, EC 3.5.4.4
   H2O + H+ + Adenosine ⇌ NH3 + Inosine  (cytosol)
   Genes: mtu:Rv3313c

36. ADENYLOSUCCINATE-SYNTHASE-RXN, EC 6.3.4.4
   GTP + L-Aspartate + IMP → Phosphate + GDP + 2 H+ + Adenylosuccinate  (cytosol)
   Genes: mmi:MMAR_0680

37. Inosine:Phosphate Alpha-D-Ribosyltransferase, EC 2.4.2.1, 2.4.2.15
   HYXN + Ribose 1-phosphate → Phosphate + Inosine  (cytosol)
   Genes: mmae:MMARE11_11860

38. Deoxyinosine:orthophosphate ribosyltransferase, EC 2.4.2.1, 2.4.2.4
   HYXN + deoxyribose-1-phosphate → Phosphate + Deoxyinosine  (cytosol)
   Genes: mmae:MMARE11_11860

39. Deoxyadenosine Aminohydrolase, EC 3.5.4.4
   Deoxyadenosine + H2O + H+ ⇌ Deoxyinosine + NH3  (cytosol)
   Genes: mtu:Rv3313c

40. N-Ribosyladenine Ribohydrolase, EC 3.2.2.1, 3.2.2.7
   H2O + Adenosine ⇌ Adenine + beta-D-Ribofuranose  (cytosol)
   Genes: mav:MAV_4342

41. ADENPRIBOSYLTRAN-RXN, EC 2.4.2.7, 2.4.2.8
   PRPP + Adenine → PPi + AMP + H+  (cytosol)
   Genes: mxe:MYXE_04530 or mte:CCDC5079_3359 or syf:Synpcc7942_2454 or mli:MULP_03027

42. Purine Nucleoside Phosphorylase, EC 2.4.2.1
   Phosphate + Adenosine ⇌ Adenine + Ribose 1-phosphate  (cytosol)
   Genes: mmae:MMARE11_11860

43. Deoxyadenosine:orthophosphate ribosyltransferase, EC 2.4.2.1
   Adenine + deoxyribose-1-phosphate → Phosphate + Deoxyadenosine  (cytosol)
   Genes: mmae:MMARE11_11860

44. GMP synthase, EC 6.3.5.2
   H2O + ATP + L-Glutamine + XMP → PPi + AMP + L-Glutamate + 3 H+ + GMP  (cytosol)
   Genes: mmae:MMARE11_11080

45. 3.6.4.9-RXN, EC 3.6.1.15, 3.6.1.3, 3.6.1.5
   H2O + ATP → ADP + Phosphate + H+  (cytosol)
   Genes: pzu:PHZ_c1055 or rrz:CS378_20640 or coh:EAV92_14570 or pfib:PI93_011165 or mmi:MMAR_0231 or rhd:R2APBS1_1415 or pdx:Psed_4360 or aaxa:NCTC10138_00241 or mll:B1R94_18005 or noa:BKM31_17980 or paur:FGL86_08135 or psl:Psta_3528 or cmq:B840_02390 or shi:Shel_21740 or mtu:Rv0092 or nga:Ngar_c22130 or mana:MAMMFC1_02834 or sti:Sthe_1816

46. APS:ATP adenylyltransferase, EC 2.7.7.53
   ATP + APS → Sulfate + H+ + AppppA  (cytosol)
   Genes: mmal:CKJ54_13250 or salo:EF888_12865 or plap:EAO79_07060 or mmi:MMAR_2089

47. P1,P4-Bis(5'-Adenosyl)-Tetraphosphate Adenylohydrolase, EC 3.6.1.17, 3.6.1.61
   AppppA + H2O ⇌ ATP + AMP + H+  (cytosol)
   Genes: dge:Dgeo_1007 or dpd:Deipe_3189 or tth:TT_C1859 or fmr:Fuma_04506

48. ADP:ATP adenylyltransferase, EC 2.7.7.53
   ATP + ADP → Phosphate + H+ + AppppA  (cytosol)
   Genes: mmal:CKJ54_13250 or salo:EF888_12865 or plap:EAO79_07060 or mmi:MMAR_2089

49. Ureidoglycine Aminohydrolase, EC 3.5.3.-, 3.5.3.26
   Ureidoglycine + H2O → Ureidoglycolate + NH3  (cytosol)
   Genes: rpon:G3256_01580

50. Ureidoglycolase, EC 4.3.2.3
   Ureidoglycolate ⇌ Glyoxalate + Urea  (cytosol)
   Genes: pig:EGT29_18240

51. Allantoate Amidinohydrolase, EC 3.5.3.4
   H2O + Allantoate ⇌ Urea + Ureidoglycolate  (cytosol)
   Genes: mul:MUL_2682

52. Atp:Damp Phosphotransferase, EC 2.7.4.11, 2.7.4.3
   dAMP + ATP + H+ ⇌ dADP + ADP  (cytosol)
   Genes: mul:MUL_0829

53. Dadp Phosphotransferase, EC 2.7.4.6
   ATP + dADP ⇌ dATP + ADP  (cytosol)
   Genes: mmi:MMAR_3769

54. dATP:pyruvate 2-O-phosphotransferase, EC 2.7.1.40
   Phosphoenolpyruvate + H+ + dADP ⇌ Pyruvate + dATP  (cytosol)
   Genes: mkn:MKAN_27955 or mlp:MLM_2537

55. GTP:pyruvate 2-O-phosphotransferase, EC 2.7.1.40
   GDP + Phosphoenolpyruvate + H+ ⇌ Pyruvate + GTP  (cytosol)
   Genes: mkn:MKAN_27955 or mlp:MLM_2537

56. dATP:pyruvate O2-phosphotransferase, EC 2.7.1.40
   Phosphoenolpyruvate + H+ + dGDP ⇌ Pyruvate + dGTP  (cytosol)
   Genes: mkn:MKAN_27955 or mlp:MLM_2537

57. Dgdp Phosphotransferase, EC 2.7.4.6
   dGDP + ATP ⇌ dGTP + ADP  (cytosol)
   Genes: mmi:MMAR_3769

58. 2'-Deoxyguanosine 5'-triphosphate diphosphohydrolase, EC 3.6.1.-, 3.6.1.19
   H2O + dGTP → dGMP + PPi + 2 H+  (cytosol)
   Genes: mmae:MMARE11_14730 or mir:OCQ_13900 or cst:CLOST_0588 or mkn:MKAN_08475

59. Dgmp Phosphotransferase, EC 2.7.4.12, 2.7.4.8
   ATP + H+ + dGMP ⇌ ADP + dGDP  (cytosol)
   Genes: mmi:MMAR_2202 or pvn:A7sIIA15_03470

60. 2'-Deoxyguanosine 5'-diphosphate:oxidized-thioredoxin, EC 1.17.4.1
   GDP + trdrd ⇌ H2O + dGDP + trdox  (cytosol)
   Genes: pzi:CWO85_01355 or mcx:BN42_41055 or mtc:MT3137 or mkr:MKOR_38700 or oat:OAN307_c37770 or nno:NONO_c67650

61. 2'-Deoxyadenosine 5'-diphosphate:oxidized-thioredoxin, EC 1.17.4.1
   ADP + trdrd ⇌ H2O + dADP + trdox  (cytosol)
   Genes: pzi:CWO85_01355 or mcx:BN42_41055 or mtc:MT3137 or mkr:MKOR_38700 or oat:OAN307_c37770 or nno:NONO_c67650

62. 2'-Deoxyguanosine 5'-monophosphate phosphohydrolase, EC 3.1.3.5
   H2O + dGMP → Phosphate + Deoxyguanosine  (cytosol)
   Genes: rlb:RLEG3_29080 or bana:BARAN1_0251

63. Adenylokinase, EC 2.7.4.3
   ATP + AMP + H+ ⇌ 2 ADP  (cytosol)
   Genes: mul:MUL_0829

64. Sulfate Adenylyltransferase, EC 2.7.7.4
   PPi + APS → ATP + Sulfate  (cytosol)
   Genes: gak:X907_0578 or brc:BCCGELA001_32535 or nio:NITINOP_1277 or mmae:MMARE11_39420 or mno:Mnod_1799 or brk:CWS35_01960 or nde:NIDE0411 or mmae:MMARE11_39430 or alus:STSP2_00020

65. Adenylylsulfate Kinase, EC 2.7.1.25
   ATP + APS ⇌ ADP + 3-phosphoadenylylsulfate + H+  (cytosol)
   Genes: gak:X907_0578 or brc:BCCGELA001_32535 or nio:NITINOP_1277 or mmae:MMARE11_39420 or brk:CWS35_01960 or nde:NIDE0411 or alus:STSP2_00020

66. Gtp Diphosphokinase, EC 2.7.6.5
   ATP + GTP ⇌ AMP + 2 H+ + Guanosine 5'-triphosphate,3'-diphosphate  (cytosol)
   Genes: mul:MUL_1729

67. Guanosine-5'-Triphosphate,3'-Diphosphate Pyrophosphatase, EC 3.6.1.11, 3.6.1.40
   Guanosine 5'-triphosphate,3'-diphosphate + H2O → Guanosine 3',5'-bis(diphosphate) + Phosphate + H+  (cytosol)
   Genes: crd:CRES_1615 or mmi:MMAR_4459 or mkn:MKAN_18395

68. Guanosine-3',5'-bis(diphosphate) 3'-pyrophosphohydrolase, EC 3.1.7.2
   H2O + Guanosine 3',5'-bis(diphosphate) → PPi + GDP  (cytosol)
   Genes: mul:MUL_1729

69. ATP:IDP phosphotransferase, EC 2.7.4.6
   IDP + ATP ⇌ ITP + ADP  (cytosol)
   Genes: mmi:MMAR_3769

70. Inosine 5'-triphosphate pyrophosphohydrolase, EC 3.6.1.-, 3.6.1.19, 3.6.1.8
   H2O + ITP → PPi + 2 H+ + IMP  (cytosol)
   Genes: mmae:MMARE11_14730 or mir:OCQ_13900 or cst:CLOST_0588 or mkn:MKAN_08475

71. ATP:ADP phosphatransferase
   →
   Genes: mmi:MMAR_3769 Closed in the default model.

72. Gdp Phosphotransferase, EC 2.7.4.6
   ATP + GDP ⇌ ADP + GTP  (cytosol)
   Genes: mmi:MMAR_3769

73. Atp:Didp Phosphotransferase, EC 2.7.4.6
   dIDP + ATP ⇌ dITP + ADP  (cytosol)
   Genes: mmi:MMAR_3769

74. 2'-Deoxyinosine-5'-triphosphate pyrophosphohydrolase, EC 3.6.1.-, 3.6.1.19
   H2O + dITP → dIMP + PPi + 2 H+  (cytosol)
   Genes: mmae:MMARE11_14730 or mir:OCQ_13900 or cst:CLOST_0588 or mkn:MKAN_08475

75. Adp-Ribose Pyrophosphatase, EC 3.6.1.-, 3.6.1.13, 3.6.1.21
   ADPribose + H2O → AMP + 2 H+ + ribose-5-phosphate  (cytosol)
   Genes: sals:SLNWT_0596 or mta:Moth_1504

76. GTP diphosphohydrolase (diphosphate-forming), EC 3.6.1.19, 3.6.1.8
   H2O + GTP → PPi + 2 H+ + GMP  (cytosol)
   Genes: mmae:MMARE11_14730 or mir:OCQ_13900 or cst:CLOST_0588 or mkn:MKAN_08475

77. 1-(5'-Phosphoribosyl)-5-Amino-4-Imidazolecarboxamide:Pyrophosphate Phosphoribosyltransferase, EC 2.4.2.7
   5-Amino-4-imidazolecarboxyamide + PRPP → AICAR + PPi + H+  (cytosol)
   Genes: syf:Synpcc7942_2454 or mli:MULP_03027

78. 5-carboxyamino-1-(5-phospho-D-ribosyl)imidazole carboxymutase, EC 5.4.99.18
   5'-Phosphoribosyl-4-carboxy-5-aminoimidazole → 5-phosphoribosyl-5-carboxyaminoimidazole + H+  (cytosol)
   Genes: tce:A3L02_01420 or mkn:MKAN_21085

79. Allantoinase, EC 3.5.2.5
   (S)-(+)-allantoin + H2O → Allantoate + H+  (cytosol)
   Genes: mmae:MMARE11_11780

80. Glutamine Ribosylpyrophosphate 5-Phosphate Amidotransferase, EC 2.4.2.14
   H2O + L-Glutamine + PRPP → PPi + L-Glutamate + H+ + 5-Phosphoribosylamine  (cytosol)
   Genes: mkn:MKAN_10870

81. Phosphoribosylglycinamide Synthetase, EC 6.3.4.13
   5-Phosphoribosylamine + ATP + Glycine → ADP + Phosphate + H+ + GAR  (cytosol)
   Genes: mtw:CQW49_04980 or mmi:MMAR_4924

82. P1,P4-Bis(5'-nucleosyl)-tetraphosphate nucleotidohydrolase, EC 3.6.1.17
   XppppX + H2O → H+ + XMP + XTP  (cytosol)
   Genes: tth:TT_C1859 or fmr:Fuma_04506

83. XTP pyrophosphohydrolase, EC 3.6.1.-, 3.6.1.19, 3.6.1.66
   XTP + H2O → PPi + 2 H+ + XMP  (cytosol)
   Genes: mmae:MMARE11_14730 or mir:OCQ_13900 or cst:CLOST_0588 or mkn:MKAN_08475

84. Bis(5'-Nucleosyl)-Tetraphosphatase (Asymmetrical), EC 3.6.1.17
   GppppG + H2O → GTP + H+ + GMP  (cytosol)
   Genes: tth:TT_C1859 or fmr:Fuma_04506

85. 5'-Nucleotidase, EC 3.1.3.5
   H2O + AMP → Phosphate + Adenosine  (cytosol)
   Genes: rlb:RLEG3_29080 or bana:BARAN1_0251

86. ADENOSINE-KINASE-RXN, EC 2.7.1.20, 2.7.1.74
   Adenosine + ATP → ADP + AMP + H+  (cytosol)
   Genes: mkn:MKAN_02920

87. 2'-Deoxyadenosine 5'-monophosphate phosphohydrolase, EC 3.1.3.5
   H2O + dAMP → Phosphate + Deoxyadenosine  (cytosol)
   Genes: rlb:RLEG3_29080 or bana:BARAN1_0251

Genes: mets:DK389_24730, tom:BWR18_03095, mmae:MMARE11_38870, hoh:Hoch_1901, beba:BWI17_07395, mmi:MMAR_2428, beba:BWI17_10595, mmae:MMARE11_39840, mtub:MT7199_1349, rhl:LPU83_pLPU83d0820, msa:Mycsm_03915, mli:MULP_04547, mmc:Mmcs_1543, myn:MyAD_05550, mmi:MMAR_0935, mmi:MMAR_4120, sil:SPO3455, mym:A176_002353, msl:Msil_1887, mli:MULP_04586, euz:DVS28_a3493, bof:FQV39_14950, ter:Tery_3412, cyn:Cyan7425_0856, mjl:Mjls_1262, ssan:NX02_18145, aba:Acid345_2395, emx:FKV68_21460, lch:Lcho_0045, lep:Lepto7376_3062, mmi:MMAR_5137, lfs:HFV01_24045, msb:LJ00_18780, mgo:AFA91_07925, lej:ETW24_18910, fri:FraEuI1c_6737, sok:D0B54_19505, nog:GKE62_09715, mmic:RN08_1798, mul:MUL_3594, pra:PALO_01055, mmae:MMARE11_47190, crd:CRES_1615, mmi:MMAR_4459, mkn:MKAN_18395, mmae:MMARE11_43560, mkn:MKAN_17710, dge:Dgeo_1007, dpd:Deipe_3189, tth:TT_C1859, fmr:Fuma_04506, pzu:PHZ_c1055, rrz:CS378_20640, coh:EAV92_14570, pfib:PI93_011165, mmi:MMAR_0231, rhd:R2APBS1_1415, pdx:Psed_4360, aaxa:NCTC10138_00241, mll:B1R94_18005, noa:BKM31_17980, paur:FGL86_08135, psl:Psta_3528, cmq:B840_02390, shi:Shel_21740, mtu:Rv0092, nga:Ngar_c22130, mana:MAMMFC1_02834, sti:Sthe_1816, mmi:MMAR_4851, sgp:SpiGrapes_0666, paby:Ga0080574_TMP4507, cag:Cagg_3391, mmi:MMAR_1138, bun:Bun01g_01770, mtu:Rv3411c, mkn:MKAN_00415, mmal:CKJ54_13250, salo:EF888_12865, plap:EAO79_07060, mmi:MMAR_2089, rpon:G3256_01580, gpo:GPOL_c16980, mcx:BN42_21679, sxi:SXIM_02180, amq:AMETH_3082, mcx:BN42_21681, mmae:MMARE11_07840, mkn:MKAN_02920, mmae:MMARE11_47580, kre:GWK63_04150, mul:MUL_0829, mav:MAV_4342, gak:X907_0578, brc:BCCGELA001_32535, nio:NITINOP_1277, mmae:MMARE11_39420, mno:Mnod_1799, brk:CWS35_01960, nde:NIDE0411, mmae:MMARE11_39430, alus:STSP2_00020, mtw:CQW49_04980, mmi:MMAR_4924, mul:MUL_1729, gmr:GmarT_00540, mmi:MMAR_4944, mmi:MMAR_3769, mul:MUL_1458, pzi:CWO85_01355, mcx:BN42_41055, mtc:MT3137, mkr:MKOR_38700, oat:OAN307_c37770, nno:NONO_c67650, mmi:MMAR_4880, mtu:Rv3313c, mfj:MFLOJ_41950, mxe:MYXE_04530, mte:CCDC5079_3359, syf:Synpcc7942_2454, mli:MULP_03027, sals:SLNWT_0596, mta:Moth_1504, mmae:MMARE11_14730, mir:OCQ_13900, cst:CLOST_0588, mkn:MKAN_08475, mmi:MMAR_2202, pvn:A7sIIA15_03470, mmi:MMAR_4947, taci:TDSAC_1210, opr:Ocepr_0685, tce:A3L02_01420, mkn:MKAN_21085, mmae:MMARE11_11780, mkn:MKAN_10870, fsy:FsymDg_3445, mli:MULP_04757, pig:EGT29_18240, rlb:RLEG3_29080, bana:BARAN1_0251, mul:MUL_2628, mmae:MMARE11_11860, mmi:MMAR_0680, mkn:MKAN_27955, mlp:MLM_2537, mul:MUL_2682, mmae:MMARE11_11080